A KEGG organism pathway
Organism: Tolumonas auensis (Prokaryotes > Bacteria > other Gammaproteobacteria > Tolumonas)
Genes are placed on KEGG's reference pathway by orthology. The organism may not use every step.

[Reactions]
* 5-Fluoromuconolactone => 2-Maleylacetate. 5-Fluoromuconolactone + H2O <=> 2-Maleylacetate + Hydrofluoric acid (R08120, EC 3.1.1.45). Catalysed by carboxymethylenebutenolidase: Tola_1754.
* 4-Fluoromuconolactone => 2-Maleylacetate. 4-Fluoromuconolactone + H2O <=> 2-Maleylacetate + Hydrofluoric acid (R08121, EC 3.1.1.45). Catalysed by carboxymethylenebutenolidase: Tola_1754.

The pathway described above: Fluorobenzoate degradation - Tolumonas auensis
KEGG pathway tau00364
Class: Metabolism > Xenobiotics biodegradation and metabolism
